Organism: Zoysia japonica ssp. nagirizaki
Source: MapMan bin assignment (PLAZA 5.0)

Genes assigned to this bin (23):
Zjn_sc00002.1.g16520.1.am.mk, Zjn_sc00003.1.g14440.1.am.mk, Zjn_sc00004.1.g08130.1.am.mk, Zjn_sc00005.1.g06230.1.am.mk, Zjn_sc00007.1.g08950.1.am.mk, Zjn_sc00011.1.g00630.1.sm.mk, Zjn_sc00011.1.g04110.1.sm.mk, Zjn_sc00012.1.g02500.1.am.mk, Zjn_sc00017.1.g05880.1.am.mk, Zjn_sc00022.1.g05270.1.am.mk, Zjn_sc00023.1.g01130.1.am.mk, Zjn_sc00024.1.g00990.1.am.mk, Zjn_sc00027.1.g02710.1.sm.mk, Zjn_sc00028.1.g02150.1.am.mk, Zjn_sc00029.1.g03010.1.sm.mk, Zjn_sc00031.1.g01430.1.am.mk, Zjn_sc00053.1.g00790.1.am.mk, Zjn_sc00067.1.g01120.1.sm.mk, Zjn_sc00071.1.g02530.1.am.mk, Zjn_sc00102.1.g01110.1.sm.mk, Zjn_sc00141.1.g00870.1.sm.mk, Zjn_sc02644.1.g00010.1.am.mk, Zjn_sc03432.1.g00010.1.am.mk

MapMan bin: RNA biosynthesis > transcriptional regulation > B3  transcription factor superfamily > transcription factor (RAV/NGATHA)
Identifier: 15.5.5.3
Parent bin: RNA biosynthesis > transcriptional regulation > B3  transcription factor superfamily
